Pathway: Glycosaminoglycan biosynthesis - heparan sulfate / heparin - Mus pahari (shrew mouse)
KEGG pathway mpah00534
Organism: Mus pahari (shrew mouse) (Eukaryotes > Animals > Mammals > Rodents)
Derived from the reference map by orthology, which does not show that the pathway is active here.
Class: Metabolism > Glycan biosynthesis and metabolism

## Glycosaminoglycan biosynthesis, linkage tetrasaccharide (module M00057, complete in this genome)
1) [Protein]-L-serine => (Xyl)1 (Ser)1. UDP-D-xylose + [Protein]-L-serine <=> UDP + G00154 (R05925, EC 2.4.2.26). Catalysed by protein xylosyltransferase: Xylt1 (110324603), Xylt2 (110331511).
2) (Xyl)1 (Ser)1 => (Gal)1 (Xyl)1 (Ser)1. UDP-D-galactose + G00154 <=> UDP + G00155 (R05926, EC 2.4.1.133). Catalysed by xylosylprotein 4-beta-galactosyltransferase: B4galt7 (110333877).
3) (Gal)1 (Xyl)1 (Ser)1 => (Gal)2 (Xyl)1 (Ser)1. UDP-D-galactose + G00155 <=> UDP + G00156 (R05927, EC 2.4.1.134). Catalysed by galactosylxylosylprotein 3-beta-galactosyltransferase: B3galt6 (110322882).
4) (Gal)2 (Xyl)1 (Ser)1 => (Gal)2 (GlcA)1 (Xyl)1 (Ser)1. UDP-D-glucuronate + G00156 <=> UDP + G00157 (R05928, EC 2.4.1.135). Catalysed by galactosylgalactosylxylosylprotein 3-beta-glucuronosyltransferase 3: B3gat3 (110320357).

## Glycosaminoglycan biosynthesis, heparan sulfate backbone (module M00059, complete in this genome)
1) (Gal)2 (GlcA)1 (Xyl)1 (Ser)1 => (Gal)2 (GlcA)1 (GlcNAc)1 (Xyl)1 (Ser)1. UDP-N-acetyl-D-glucosamine + G00157 <=> UDP + G00162 (R05930, EC 2.4.1.223). Catalysed by alpha-1,4-N-acetylglucosaminyltransferase EXTL2: Extl2 (110320549); alpha-1,4-N-acetylglucosaminyltransferase EXTL3: Extl3 (110325330).
2) (Gal)2 (GlcA)1 (GlcNAc)1 (Xyl)1 (Ser)1 => (Gal)2 (GlcA)2 (GlcNAc)1 (Xyl)1 (Ser)1. UDP-D-glucuronate + G00162 <=> UDP + G00163 (R05935, EC 2.4.1.225). Catalysed by glucuronyl/N-acetylglucosaminyl transferase EXT1: Ext1 (110334870); glucuronyl/N-acetylglucosaminyl transferase EXT2: Ext2 (110317782).
3) (Gal)2 (GlcA)2 (GlcNAc)1 (Xyl)1 (Ser)1 => (Gal)2 (GlcA)2 (GlcNAc)2 (Xyl)1 (Ser)1. UDP-N-acetyl-D-glucosamine + G00163 <=> UDP + G00164 (R05936, EC 2.4.1.224). Catalysed by alpha-1,4-N-acetylglucosaminyltransferase EXTL1: Extl1 (110323450); alpha-1,4-N-acetylglucosaminyltransferase EXTL3: Extl3.

## Further reactions
- G00164 + UDP-D-glucuronate <=> G00165 + UDP (R10138, EC 2.4.1.225). Catalysed by glucuronyl/N-acetylglucosaminyl transferase EXT1: Ext1; glucuronyl/N-acetylglucosaminyl transferase EXT2: Ext2.
- G00165 + UDP-N-acetyl-D-glucosamine <=> G13062 + UDP (R10139, EC 2.4.1.224). Catalysed by glucuronyl/N-acetylglucosaminyl transferase EXT1: Ext1; glucuronyl/N-acetylglucosaminyl transferase EXT2: Ext2.

## Other genes on the map
- Ndst1 (110333107): bifunctional heparan sulfate N-deacetylase/N-sulfotransferase 1 isoform X1 [K02576; EC 3.5.1.-, 2.8.2.8]
- Ndst2 (110325394): bifunctional heparan sulfate N-deacetylase/N-sulfotransferase 2 [K02577; EC 3.5.1.-, 2.8.2.8]
- Ndst3 (110319865): bifunctional heparan sulfate N-deacetylase/N-sulfotransferase 3 isoform X1 [K02578; EC 3.5.1.-, 2.8.2.8]
- Ndst4 (110320403): bifunctional heparan sulfate N-deacetylase/N-sulfotransferase 4 isoform X1 [K02579; EC 3.5.1.-, 2.8.2.8]
- Glce (110327461): D-glucuronyl C5-epimerase [K01793; EC 5.1.3.17]
- Hs2st1 (110319824): heparan sulfate 2-O-sulfotransferase 1 [K02513; EC 2.8.2.-]
- Hs6st1 (110321390): heparan-sulfate 6-O-sulfotransferase 1 [K02514; EC 2.8.2.-]
- Hs6st2 (110313597): heparan-sulfate 6-O-sulfotransferase 2 isoform X1 [K08102; EC 2.8.2.-]
- Hs6st3 (110325581): heparan-sulfate 6-O-sulfotransferase 3 [K08103; EC 2.8.2.-]
- Hs3st1 (110330712): heparan sulfate glucosamine 3-O-sulfotransferase 1 [K01024; EC 2.8.2.23]
- Hs3st2 (110331923): heparan sulfate glucosamine 3-O-sulfotransferase 2 [K07808; EC 2.8.2.29]
- Hs3st3b1 (110331784): heparan sulfate glucosamine 3-O-sulfotransferase 3B1 [K07809; EC 2.8.2.30]
- Hs3st3a1 (110331917): heparan sulfate glucosamine 3-O-sulfotransferase 3A1 [K07809; EC 2.8.2.30]
- Hs3st5 (110326616): heparan sulfate glucosamine 3-O-sulfotransferase 5 [K08104; EC 2.8.2.23]

## Modules complete in this genome
- Glycosaminoglycan biosynthesis, linkage tetrasaccharide (M00057)
- Glycosaminoglycan biosynthesis, heparan sulfate backbone (M00059)
